Viral life cycle - HIV-1 - Polynucleobacter antarcticus
KEGG pathway pani03250
Organism: Polynucleobacter antarcticus (Prokaryotes > Bacteria > Betaproteobacteria > Polynucleobacter)
Genes are placed on KEGG's reference pathway by orthology. The organism may not use every step.
Only part of this genome's gene assignments is listed here.
Class: Genetic Information Processing > Information processing in viruses

[Genes]
  DCO16_05065: peptidylprolyl isomerase [K03767; EC 5.2.1.8]
